Sulfate assimilation in Zymoseptoria brevis

Class: Sulfur metabolism. Proteins placed by automatic annotation (unreviewed entries).

Member: sulfate adenylyltransferase (EC 2.7.7.4); adenylyl-sulfate kinase (EC 2.7.1.25). Genes: MET3 (TI39_contig564g00005, A0A0F4GJ29)
  sulfate + ATP + H(+) = adenosine 5'-phosphosulfate + diphosphate [RHEA:18133]
  adenosine 5'-phosphosulfate + ATP = 3'-phosphoadenylyl sulfate + ADP + H(+) [RHEA:24152]
